Protoporphyrin-IX biosynthesis in Gordonia lacunae

Class: Porphyrin-containing compound metabolism. Proteins placed by automatic annotation (unreviewed entries).

Sub-pathway: 5-aminolevulinate from L-glutamyl-tRNA(Glu)
Step 1 of 2: glutamyl-tRNA reductase (EC 1.2.1.70). Genes: hemA (CA982_12770, A0A243QC04)
  (S)-4-amino-5-oxopentanoate + tRNA(Glu) + NADP(+) = L-glutamyl-tRNA(Glu) + NADPH + H(+) [RHEA:12344]
Step 2 of 2: glutamate-1-semialdehyde 2,1-aminomutase (EC 5.4.3.8). Genes: hemL (CA982_12690, A0A243Q9B8)
  (S)-4-amino-5-oxopentanoate = 5-aminolevulinate [RHEA:14265]

Sub-pathway: coproporphyrinogen-III from 5-aminolevulinate
Step 1 of 4: porphobilinogen synthase (EC 4.2.1.24). Genes: CA982_12755 (A0A243Q9F9)
  2 5-aminolevulinate = porphobilinogen + 2 H2O + H(+) [RHEA:24064]
Step 4 of 4: uroporphyrinogen decarboxylase (EC 4.1.1.37). Genes: hemE (CA982_18965, A0A2C9ZIG1)
  uroporphyrinogen III + 4 H(+) = coproporphyrinogen III + 4 CO2 [RHEA:19865]
